A KEGG organism pathway
Organism: Levilactobacillus koreensis (Prokaryotes > Bacteria > Bacilli > Levilactobacillus)
Derived from the reference map by orthology, which does not show that the pathway is active here.

Reaction sequence 1:
1) GTP => (8S)-3',8-Cyclo-7,8-dihydroguanosine 5'-triphosphate. GTP + S-Adenosyl-L-methionine + Reduced acceptor <=> (8S)-3',8-Cyclo-7,8-dihydroguanosine 5'-triphosphate + 5'-Deoxyadenosine + L-Methionine + Acceptor (R09394, EC 4.1.99.22). Catalysed by GTP 3',8-cyclase: ABN16_04785.
2) (8S)-3',8-Cyclo-7,8-dihydroguanosine 5'-triphosphate => Precursor Z. (8S)-3',8-Cyclo-7,8-dihydroguanosine 5'-triphosphate + H2O <=> Precursor Z + Diphosphate (R11372, EC 4.6.1.17). Catalysed by cyclic pyranopterin monophosphate synthase: ABN16_04705.
3) Precursor Z => Molybdopterin. Precursor Z + 2 Thiocarboxy-[sulfur-carrier protein] <=> Molybdopterin + 2 Sulfur-carrier protein (R09395, EC 2.8.1.12). Catalysed by molybdopterin synthase catalytic subunit: ABN16_04795.
4) Molybdopterin => Adenylated molybdopterin. ATP + Molybdopterin <=> Diphosphate + Adenylated molybdopterin (R09726, EC 2.7.7.75). Catalysed by molybdopterin adenylyltransferase: ABN16_04690.
5) Adenylated molybdopterin => Molybdoenzyme molybdenum cofactor. Adenylated molybdopterin + Molybdate <=> Molybdoenzyme molybdenum cofactor + AMP + H2O (R09735, EC 2.10.1.1). Catalysed by molybdopterin molybdotransferase: ABN16_04695.

Further reactions:
- Dihydropteroate => Dihydrofolate. ATP + Dihydropteroate + L-Glutamate <=> ADP + Orthophosphate + Dihydrofolate (R02237, EC 6.3.2.12, 6.3.2.17). Catalysed by dihydrofolate synthase / folylpolyglutamate synthase: ABN16_00780.
- Dihydrofolate <=> Tetrahydrofolate. Tetrahydrofolate + NAD+ <=> Dihydrofolate + NADH + H+ (R00936, EC 1.5.1.3). Catalysed by dihydrofolate reductase: ABN16_12400.
- Dihydrofolate <=> Tetrahydrofolate. Tetrahydrofolate + NADP+ <=> Dihydrofolate + NADPH + H+ (R00939, EC 1.5.1.3). Catalysed by dihydrofolate reductase: ABN16_12400.
- 7,8-Dihydroneopterin 3'-triphosphate => 6-Carboxy-5,6,7,8-tetrahydropterin. 7,8-Dihydroneopterin 3'-triphosphate + H2O <=> 6-Carboxy-5,6,7,8-tetrahydropterin + Acetaldehyde + Triphosphate (R09959, EC 4.1.2.50). Catalysed by 6-pyruvoyltetrahydropterin/6-carboxytetrahydropterin synthase: ABN16_08220.
- 7,8-Dihydroneopterin 3'-triphosphate => 6-Pyruvoyltetrahydropterin. 7,8-Dihydroneopterin 3'-triphosphate <=> 6-Pyruvoyltetrahydropterin + Triphosphate (R04286, EC 4.2.3.12). Catalysed by 6-pyruvoyltetrahydropterin/6-carboxytetrahydropterin synthase: ABN16_08220.
- Dihydrofolate <=> Folate. Dihydrofolate + NAD+ <=> Folate + NADH + H+ (R02235, EC 1.5.1.3). Catalysed by dihydrofolate reductase: ABN16_12400.
- Folate => Tetrahydrofolate. Tetrahydrofolate + 2 NAD+ <=> Folate + 2 NADH + 2 H+ (R00937, EC 1.5.1.3). Catalysed by dihydrofolate reductase: ABN16_12400.
- Tetrahydrofolate <=> THF-L-glutamate. ATP + Tetrahydrofolate + L-Glutamate <=> ADP + Orthophosphate + THF-L-glutamate (R00942, EC 6.3.2.17). Catalysed by dihydrofolate synthase / folylpolyglutamate synthase: ABN16_00780.
- Folate => Tetrahydrofolate. Tetrahydrofolate + 2 NADP+ <=> Folate + 2 NADPH + 2 H+ (R00940, EC 1.5.1.3). Catalysed by dihydrofolate reductase: ABN16_12400.
- Dihydrofolate <=> Folate. Dihydrofolate + NADP+ <=> Folate + NADPH + H+ (R02236, EC 1.5.1.3). Catalysed by dihydrofolate reductase: ABN16_12400.
- 7,8-Dihydrobiopterin => Tetrahydrobiopterin. Tetrahydrobiopterin + NADP+ <=> 7,8-Dihydrobiopterin + NADPH + H+ (R11765, EC 1.5.1.3). Catalysed by dihydrofolate reductase: ABN16_12400.
- Molybdoenzyme molybdenum cofactor => Guanylyl molybdenum cofactor. Molybdoenzyme molybdenum cofactor + GTP <=> Guanylyl molybdenum cofactor + Diphosphate (R11581, EC 2.7.7.77). Catalysed by molybdenum cofactor guanylyltransferase: ABN16_04710.
- THF-polyglutamate <=> THF-polyglutamate. ATP + THF-polyglutamate(n) + L-Glutamate <=> ADP + Orthophosphate + THF-polyglutamate(n+1) (R04241, EC 6.3.2.17). Catalysed by dihydrofolate synthase / folylpolyglutamate synthase: ABN16_00780.

Name of this pathway: Folate biosynthesis - Levilactobacillus koreensis
KEGG pathway lko00790
Class: Metabolism > Metabolism of cofactors and vitamins

Modules complete in this genome:
- Molybdenum cofactor biosynthesis, GTP => molybdenum cofactor (M00880)
